Organism: Pseudidiomarina tainanensis. Proteins placed by automatic annotation (unreviewed entries).

Sub-pathway: S-adenosyl-L-methionine from L-methionine
Step 1 of 1: methionine adenosyltransferase (EC 2.5.1.6). Genes: metK (SAMN04488070_2214, A0A1I6HX97), metK (DET45_10674, A0A317QB22)
  L-methionine + ATP + H2O = S-adenosyl-L-methionine + phosphate + diphosphate [RHEA:21080]

Pathway: S-adenosyl-L-methionine biosynthesis (amino-acid biosynthesis) in Pseudidiomarina tainanensis.
